Chlorophyll biosynthesis (light-independent) in Dunaliella salina

Class: Porphyrin-containing compound metabolism. Proteins placed by automatic annotation (unreviewed entries).

Member: ferredoxin:protochlorophyllide reductase (ATP-dependent) (EC 1.3.7.7). Genes: chlL (D0FXW3), chlB (D0FXY6), chlN (D0FY15)
  chlorophyllide a + oxidized 2[4Fe-4S]-[ferredoxin] + 2 ADP + 2 phosphate = protochlorophyllide a + reduced 2[4Fe-4S]-[ferredoxin] + 2 ATP + 2 H2O [RHEA:28202]
